Lipid IV(A) biosynthesis in Legionella beliardensis

Class: Glycolipid biosynthesis. Proteins placed by automatic annotation (unreviewed entries).

Sub-pathway: lipid IV(A) from (3R)-3-hydroxytetradecanoyl-[acyl-carrier-protein] and UDP-N-acetyl-alpha-D-glucosamine
Step 1 of 6: acyl-[acyl-carrier-protein]--UDP-N-acetylglucosamine O-acyltransferase (EC 2.3.1.129). Genes: lpxA_1 (NCTC13315_00586, A0A378HZ86)
  a (3R)-hydroxyacyl-[ACP] + UDP-N-acetyl-alpha-D-glucosamine = a UDP-3-O-[(3R)-3-hydroxyacyl]-N-acetyl-alpha-D-glucosamine + holo-[ACP] [RHEA:67812]
Step 2 of 6: UDP-3-O-acyl-N-acetylglucosamine deacetylase (EC 3.5.1.108). Genes: lpxC (NCTC13315_02556, A0A378I5J3)
  a UDP-3-O-[(3R)-3-hydroxyacyl]-N-acetyl-alpha-D-glucosamine + H2O = a UDP-3-O-[(3R)-3-hydroxyacyl]-alpha-D-glucosamine + acetate [RHEA:67816]
Step 4 of 6: UDP-2,3-diacylglucosamine diphosphatase (EC 3.6.1.54). Genes: lpxH (NCTC13315_01671, A0A378I378)
  UDP-2-N,3-O-bis[(3R)-3-hydroxytetradecanoyl]-alpha-D-glucosamine + H2O = 2-N,3-O-bis[(3R)-3-hydroxytetradecanoyl]-alpha-D-glucosaminyl 1-phosphate + UMP + 2 H(+) [RHEA:25213]
Step 6 of 6: tetraacyldisaccharide 4'-kinase (EC 2.7.1.130). Genes: lpxK (NCTC13315_02113, A0A378I495)
  a lipid A disaccharide + ATP = a lipid IVA + ADP + H(+) [RHEA:67840]
